EPHB3: predicted functional interactions
Reactome functional interaction network. Organism: Homo sapiens.

- EPHB3 has a predicted functional interaction (classifier score) with RYK (0.97).